Organism: Sorghum bicolor
Source: MapMan bin assignment (PLAZA 5.0)

Genes assigned to this bin (1):
- LOC8076588 (transaldolase)

MapMan bin: Enzyme classification > EC_2 transferases > EC_2.2 transferase transferring aldehyde or ketonic group
Identifier: 50.2.2
Parent bin: Enzyme classification > EC_2 transferases
